Organism: Aethionema arabicum
Source: PlantRegMap
Method: promoter scan with the factor's binding motif, no further support

Genes with the motif in their promoter (146):
AA208G00008 AA10G00222 AA12G00136 AA44G00660 AA53G00517 AA24G00055 AA48G00039 AA8G00265 AA31G00002 AA53G00695 AA53G00721 AA102G00129 AA3G00280 AA25G00059 AA53G00720 AA40G00102 AA26G00575 AA31G00763 AA7G00105 AA3G00241 AA29G00060 AA39G00539 AA93G00234 AA53G00213 AA43G00037
AA10G00321 AA31G00245 AA1115G00001 AA53G00881 AA3G00167 AA53G00377 AA159G00006 AA87G00196 AA2G00081 AA44G00470 AA31G00403 AA112G00007 AA15G00165 AA46G00126 AA19G00102 AA15G00158 AA6G00155 AA12G00108 AA65G00022 AA54G00266 AA131G00035 AA40G00314 AA3G00240 AA18G00020 AA102G00132
AA61G00118 AA6G00031 AA54G00363 AA31G00857 AA60G00015 AA65G00198 AA102G00017 AA14G00048 AA26G00323 AA61G00177 AA16G00131 AA54G00087 AA65G00329 AA44G00134 AA17G00055 AA32G00625 AA32G00880 AA124G00013 AA33G00267 AA10G00451 AA1080G00003 AA91G00012 AA21G00007 AA40G00049 AA1173G00001
AA99G00004 AA57G00154 AA21G00057 AA61G00135 AA37G00171 AA16G00042 AA19G00365 AA50G00005 AA61G00197 AA119G00010 AA18G00019 AA45G00004 AA33G00343 AA93G00041 AA41G00001 AA112G00012 AA1G00096 AA105G00021 AA1G00097 AA53G00857 AA30G00357 AA20G00066 AA10G00468 AA122G00009 AA16G00043
AA30G00202 AA104G00009 AA31G00265 AA40G00339 AA118G00020 AA18G00157 AA37G00004 AA57G00522 AA62G00060 AA61G00249 AA15G00083 AA16G00033 AA57G00317 AA18G00119 AA26G00366 AA30G00004 AA93G00042 AA1379G00001 AA89G00040 AA61G00072 AA15G00275 AA26G00183 AA79G00020 AA38G00003 AA31G00489
AA18G00231 AA10G00320 AA32G00663 AA53G01096 AA8G00111 AA46G00094 AA93G00244 AA87G00325 AA35G00021 AA17G00056 AA57G00016 AA44G00002 AA25G00008 AA12G00025 AA29G00091 AA40G00281 AA60G00129 AA39G00640 AA77G00028 AA198G00023 AA61G00642

Regulon: AA65G00271 targets
